A KEGG organism pathway
Organism: Bifidobacterium asteroides (Prokaryotes > Bacteria > Actinomycetota > Bifidobacterium)
Projected from a reference pathway through KEGG orthologs, so not all of it need apply to this organism.

[Reaction sequence 1]
(1) Acetyl-CoA <=> Acetyl phosphate. Acetyl-CoA + Orthophosphate <=> CoA + Acetyl phosphate (R00230, EC 2.3.1.8). Catalysed by phosphate acetyltransferase: BAST_0923.
(2) Acetyl phosphate <=> Acetate. ATP + Acetate <=> ADP + Acetyl phosphate (R00315, EC 2.7.2.1). Catalysed by acetate kinase: BAST_0924.

[Further reactions]
  Enzyme N6-(dihydrolipoyl)lysine <=> Enzyme N6-(lipoyl)lysine. Enzyme N6-(dihydrolipoyl)lysine + NAD+ <=> Enzyme N6-(lipoyl)lysine + NADH + H+ (R07618, EC 1.8.1.4). Catalysed by dihydrolipoyl dehydrogenase: BAST_1062.
  Phosphoenolpyruvate => Oxaloacetate. Orthophosphate + Oxaloacetate <=> H2O + Phosphoenolpyruvate + CO2 (R00345, EC 4.1.1.31). Catalysed by phosphoenolpyruvate carboxylase: BAST_0060.
  Phosphoenolpyruvate => Pyruvate. ATP + Pyruvate <=> ADP + Phosphoenolpyruvate (R00200, EC 2.7.1.40). Catalysed by pyruvate kinase: BAST_0936.
  Pyruvate => Acetyl phosphate. Pyruvate + Orthophosphate + Oxygen <=> Acetyl phosphate + Hydrogen peroxide + CO2 (R00207, EC 1.2.3.3). Catalysed by pyruvate oxidase: BAST_1463.
  Acetyl-CoA + Formate <=> Pyruvate. Acetyl-CoA + Formate <=> CoA + Pyruvate (R00212, EC 2.3.1.54). Catalysed by formate C-acetyltransferase: BAST_0673.
  Acetyl-CoA => Malonyl-CoA. ATP + Acetyl-CoA + HCO3- <=> ADP + Orthophosphate + Malonyl-CoA (R00742, EC 6.4.1.2). Catalysed by acetyl-CoA/propionyl-CoA/long-chain acyl-CoA carboxylase, biotin carboxylase, biotin carboxyl carrier protein: BAST_1441.
  Acetyl-CoA => alpha-Isopropylmalate. alpha-Isopropylmalate + CoA <=> Acetyl-CoA + 3-Methyl-2-oxobutanoic acid + H2O (R01213, EC 2.3.3.13). Catalysed by 2-isopropylmalate synthase: BAST_1539.
  (R)-Lactate <=> Pyruvate. (R)-Lactate + NAD+ <=> Pyruvate + NADH + H+ (R00704, EC 1.1.1.28). Catalysed by D-lactate dehydrogenase: BAST_0909.
  Phosphoenolpyruvate => Pyruvate. Nucleoside triphosphate + Pyruvate <=> NDP + Phosphoenolpyruvate (R02320, EC 2.7.1.40). Catalysed by pyruvate kinase: BAST_0936.
  (S)-Malate => (S)-Lactate. (S)-Malate <=> (S)-Lactate + CO2 (R11074, EC 4.1.1.101). Catalysed by malolactic enzyme: BAST_0549.
  (S)-Lactate <=> Pyruvate. (S)-Lactate + NAD+ <=> Pyruvate + NADH + H+ (R00703, EC 1.1.1.27). Catalysed by L-lactate dehydrogenase: BAST_0523.
  Acetaldehyde <=> Acetyl-CoA. Acetaldehyde + CoA + NAD+ <=> Acetyl-CoA + NADH + H+ (R00228, EC 1.2.1.10). Catalysed by acetaldehyde dehydrogenase / alcohol dehydrogenase: BAST_1355.
  Ethanol <=> Acetaldehyde. Ethanol + NAD+ <=> Acetaldehyde + NADH + H+ (R00754, EC 1.1.1.1). Catalysed by S-(hydroxymethyl)glutathione dehydrogenase / alcohol dehydrogenase: BAST_0427; acetaldehyde dehydrogenase / alcohol dehydrogenase: BAST_1355; alcohol dehydrogenase, propanol-preferring: BAST_1141.
  (R)-S-Lactoylglutathione <=> Methylglyoxal. (R)-S-Lactoylglutathione <=> Glutathione + Methylglyoxal (R02530, EC 4.4.1.5). Catalysed by lactoylglutathione lyase: BAST_1608.

The pathway described above: Pyruvate metabolism - Bifidobacterium asteroides
KEGG pathway bast00620
Class: Metabolism > Carbohydrate metabolism

[Modules complete in this genome]
  Phosphate acetyltransferase-acetate kinase pathway, acetyl-CoA => acetate (M00579)
